Phospholipid metabolism in Helopsaltes ochotensis

Class: Lipid metabolism. Proteins placed by automatic annotation (unreviewed entries).

Member: phosphatidate phosphatase (EC 3.1.3.4); diacylglycerol diphosphate phosphatase (EC 3.6.1.75); 2-lysophosphatidate phosphatase (EC 3.1.3.106). Genes: Plpp1 (LOCOCH_R11480, A0A7L1S451)
  a 1,2-diacyl-sn-glycero-3-phosphate + H2O = a 1,2-diacyl-sn-glycerol + phosphate [RHEA:27429]
  (9Z)-octadecenoyl-sn-glycero-3-phosphate + H2O = (9Z-octadecenoyl)-glycerol + phosphate [RHEA:50884]
  N-(octanoyl)-sphing-4-enine-1-phosphate + H2O = N-octanoylsphing-4-enine + phosphate [RHEA:62040]
  sphing-4-enine 1-phosphate + H2O = sphing-4-enine + phosphate [RHEA:27518]
  a monoacyl-sn-glycero-3-phosphate + H2O = a monoacylglycerol + phosphate [RHEA:46736]
  N-(9Z-octadecenoyl)-ethanolamine phosphate + H2O = N-(9Z-octadecenoyl) ethanolamine + phosphate [RHEA:62160]
  1,2-dihexadecanoyl-sn-glycero-3-phosphate + H2O = 1,2-dihexadecanoyl-sn-glycerol + phosphate [RHEA:43236]
  1,2-di-(9Z-octadecenoyl)-sn-glycero-3-phosphate + H2O = 1,2-di-(9Z-octadecenoyl)-sn-glycerol + phosphate [RHEA:43244]
  an N-acylsphing-4-enine 1-phosphate + H2O = an N-acylsphing-4-enine + phosphate [RHEA:33743]
  a 1,2-diacyl-sn-glycerol 3-diphosphate + H2O = a 1,2-diacyl-sn-glycero-3-phosphate + phosphate + H(+) [RHEA:27449]
  1-(9Z-octadecenoyl)-sn-glycero-3-phosphate + H2O = 1-(9Z-octadecenoyl)-sn-glycerol + phosphate [RHEA:39835]
  1-hexadecanoyl-2-(9Z-octadecenoyl)-sn-glycero-3-phosphate + H2O = 1-hexadecanoyl-2-(9Z-octadecenoyl)-sn-glycerol + phosphate [RHEA:41255]
  a 1-acyl-sn-glycero-3-phosphate + H2O = a 1-acyl-sn-glycerol + phosphate [RHEA:33155]
Other members. Genes: Plpp4 (LOCOCH_R10854, A0A7L1RH11), Plpp5 (LOCOCH_R01637, A0A7L1RMZ1), Lpcat1 (LOCOCH_R08837, A0A7L1S4A7)
